Gluconeogenesis in Erysipelothrix rhusiopathiae Fujisawa

Genome GCF_000270085.1 (Erysipelotrichia); 2 of 6 orthologous groups present.

- PpsA, Phosphoenolpyruvate synthase/pyruvate phosphate dikinase (COG0574; EC 2.7.9.1;EC 2.7.9.2): ERH_RS06990 (WP_003774847.1, 864 aa)
- SuhB, Archaeal fructose-1,6-bisphosphatase (COG0483; EC 3.1.3.11): ERH_RS00765 (WP_013852487.1, 255 aa), ERH_RS00770 (WP_003775856.1, 255 aa)
Not found in this genome: PckA (COG1866), PckG (COG1274), Fbp (COG0158), FbpC (COG3855)
